Spina bifida
Organism: Equus caballus. WikiPathways WP5150.
This pathway was inferred from Homo sapiens pathway WP5150.gpml (WP5150_r134569) with a 100.0% conversion rate.
Classified as: altered folate metabolic pathway; spina bifida; neural tube defect; folate metabolic pathway; neuroepithelial stem cell

This pathway explains how spina bifida occurs in development. Many genes in the pathway are known risk factors for spina bifida. The shortage of nucleotides in neuroepithelial cells slows the cellular replication leading to a "retarded" neural fold development.

Steps of the pathway (the order is not curated; it follows the arrows of the diagram):
1. 5,10-Methylenetetrahydrofolate is converted to THF (catalysed by SHMT1; PMID 24048206)
2. 5,10-Methylenetetrahydrofolate is converted to 10-Formyltetrahydrofolate (catalysed by MTHFD1; Rhea 23700; PMID 24048206)
3. 5,10-Methylenetetrahydrofolate is converted to 5,10-Methenyltetrahydrofolate (catalysed by MTHFD1; Rhea 22813; PMID 24048206)
4. 10-Formyltetrahydrofolate is converted to THF (catalysed by MTHFD1; Rhea 20221; PMID 24048206)
5. 5,10-Methenyltetrahydrofolate is converted to 5-Methyltetrahydrofolate (catalysed by MTHFR; Rhea 19817; PMID 24048206, 17470131)
6. Tobacco Smoke Pollution -- AHCY
7. Caffeine -- AHCY
8. (Cobalamin, 5-Methyltetrahydrofolate) is converted to (THF, Methylcobalamin) (catalysed by MTRR; Rhea 14714; PMID 24048206)
9. Methylcobalamin leads to Methylcobalamin (dashed line)
10. (Homocysteine, Methylcobalamin) is converted to (Methionine, Cobalamin) (catalysed by MTR; PMID 24048206)
11. S-Adenosylhomocysteine is converted to Homocysteine (catalysed by (AHCYL2, AHCY))
12. Homocysteine leads to Homocysteine (dashed line)
13. (2'-Deoxycytidine 5'-monophosphate(1−) residue, S-Adenosylmethionine) is converted to (5-Methyl dCMP(1−) residue, S-Adenosylhomocysteine) (catalysed by (DNMT1, DNMT3B, DNMT3A); Rhea 10280)
14. Folic acid shortage inhibits Folic acid
15. Folic acid leads to THF (dashed line)
16. Low methionine intake inhibits Methionine
17. Methionine leads to Methionine (dashed line)
18. Methionine stimulates Protein synthesis (dashed line)
19. Methionine is converted to S-Adenosylmethionine (catalysed by (MAT1A, MAT2B))
20. Methionine catalyses DNA synthesis (PMID 4001864)
21. S-Adenosylmethionine catalyses DNA synthesis (PMID 4001864)
22. DNA synthesis stimulates Cell proliferation
23. Cell proliferation inhibits Spina bifida
24. Protein synthesis stimulates Cell proliferation
25. Alcohol intake leads to Ethanol (dashed line)
26. Ethanol inhibits Protein synthesis

Gene products (12): MTR, MTHFR, SHMT1, MTHFD1, MTRR, MAT1A, DNMT1, DNMT3B, AHCYL2, MAT2B, DNMT3A, AHCY

Small molecules: Folic acid (CHEBI:27470), 10-Formyltetrahydrofolate (HMDB00972), 5,10-Methenyltetrahydrofolate (CHEBI:57455), THF (CHEBI:20506), Cobalamin (CHEBI:30411), Ethanol (CHEBI:16236), Homocysteine (HMDB00742), 5,10-Methylenetetrahydrofolate (CHEBI:12071), Methionine (CHEBI:16643), 2'-Deoxycytidine 5'-monophosphate(1−) residue (CHEBI:85452), Methylcobalamin (HMDB02274), 5-Methyl dCMP(1−) residue (ChEBI 85454), 5-Methyltetrahydrofolate (CHEBI:15641), S-Adenosylhomocysteine (ChEBI 57856), S-Adenosylmethionine (ChEBI 67040)

Diagram labels: Legend; Gene; conversion; Metabolite; inhibition; catalyzation; Physiological damage; Cellular process or pathway; causation; Disease; stimulation; association; Toxin
Notes on components:
- Alcohol intake: FOODON:00001579 (Other)
Literature for components:
- Protein synthesis: PMID 17470131
- DNMT1: PMID 17389618
- S-Adenosylhomocysteine: PMID 17389618
- S-Adenosylmethionine: PMID 17389618
References:
- Kibar Z et al. (2007) Toward understanding the genetic basis of neural tube defects. Clin Genet. PMID 17470131
- Boch J et al. (1996) Synthesis of the osmoprotectant glycine betaine in Bacillus subtilis: characterization of the gbsAB genes. J Bacteriol. PMID 8752328
- Michiel Adriaens et al. One-Carbon metabolism (Homo Sapiens) https://www.wikipathways.org/index.php/Pathway:WP241.
- Sourial NA et al. (1985) Role of S-adenosylmethionine in DNA synthesis and haemopoiesis. Scand J Haematol. PMID 4001864
- Blom HJ et al. (2006) Neural tube defects and folate: case far from closed. Nat Rev Neurosci. PMID 16924261
- Imbard A et al. (2013) Neural tube defects, folic acid and methylation. Int J Environ Res Public Health. PMID 24048206
- Hazra A et al. (2007) Twenty-four non-synonymous polymorphisms in the one-carbon metabolic pathway and risk of colorectal adenoma in the Nurses' Health Study. Carcinogenesis. PMID 17389618